A KEGG organism pathway
Organism: Pseudomonas batumici (Prokaryotes > Bacteria > other Gammaproteobacteria > Pseudomonas)
The steps and any description are KEGG's general ones. This genome's genes are matched to them by orthology.
Only part of this genome's gene assignments is listed here.

Reactions:
Phenylpyruvate <=> L-Phenylalanine. L-Phenylalanine + 2-Oxoglutarate <=> Phenylpyruvate + L-Glutamate (R00694, EC 2.6.1.57, 2.6.1.9). Catalysed by histidinol-phosphate aminotransferase: hisC (NUH87_01940), hisC (NUH87_08995), hisC (NUH87_12670); aromatic-amino-acid transaminase: NUH87_08050.
Phenylacetaldehyde <=> Phenylacetic acid. Phenylacetaldehyde + NAD+ + H2O <=> Phenylacetic acid + NADH + H+ (R02536, EC 1.2.1.39). Catalysed by phenylacetaldehyde dehydrogenase: NUH87_02725.
L-Phenylalanine => L-Tyrosine. Tetrahydrobiopterin + L-Phenylalanine + Oxygen <=> Dihydrobiopterin + L-Tyrosine + H2O (R01795, EC 1.14.16.1). Catalysed by phenylalanine-4-hydroxylase: phhA (NUH87_09585).

Name of this pathway: Phenylalanine metabolism - Pseudomonas batumici
KEGG pathway pbam00360
Class: Metabolism > Amino acid metabolism
